One subsystem of Photobacterium_phosphoreum_S22_bc18__testmultiplegenomes.RAST.fbamodel (TheMEMOLab/SalmonMicrobialGenomeAtlas_SMGA), a genome-scale metabolic model of Photobacterium phosphoreum: 26 reactions and 38 genes.
The model file names no subsystems; reactions are grouped by the subsystem or pathway that their identifiers have in BiGG, VMH, KEGG or MetaCyc, so a group may be only a fragment of its pathway.

- ATP + L-Aspartate <=> ADP + 4-Phospho-L-aspartate in the cytosol_0. ATP:L-aspartate 4-phosphotransferase (EC 2.7.2.4), encoded by Photobacterium_phosphoreum_S22_bc18__testmultiplegenomes.RAST.CDS.2084 or Photobacterium_phosphoreum_S22_bc18__testmultiplegenomes.RAST.CDS.8 or Photobacterium_phosphoreum_S22_bc18__testmultiplegenomes.RAST.CDS.2085 or Photobacterium_phosphoreum_S22_bc18__testmultiplegenomes.RAST.CDS.2304 or Photobacterium_phosphoreum_S22_bc18__testmultiplegenomes.RAST.CDS.2386.
- NADPH + H+ + 4-Phospho-L-aspartate => NADP + Phosphate + L-Aspartate4-semialdehyde in the cytosol_0. L-Aspartate-4-semialdehyde:NADP+ oxidoreductase (phosphorylating) (EC 1.2.1.11), encoded by Photobacterium_phosphoreum_S22_bc18__testmultiplegenomes.RAST.CDS.1795 or Photobacterium_phosphoreum_S22_bc18__testmultiplegenomes.RAST.CDS.1699.
- NAD + L-Homoserine <=> NADH + H+ + L-Aspartate4-semialdehyde in the cytosol_0. L-Homoserine:NAD+ oxidoreductase (EC 1.1.1.3), encoded by Photobacterium_phosphoreum_S22_bc18__testmultiplegenomes.RAST.CDS.2386 or Photobacterium_phosphoreum_S22_bc18__testmultiplegenomes.RAST.CDS.8.
- NADP + L-Homoserine <=> NADPH + H+ + L-Aspartate4-semialdehyde in the cytosol_0. L-Homoserine:NADP+ oxidoreductase (EC 1.1.1.3), encoded by Photobacterium_phosphoreum_S22_bc18__testmultiplegenomes.RAST.CDS.8 or Photobacterium_phosphoreum_S22_bc18__testmultiplegenomes.RAST.CDS.2386.
- ATP + Glycerate => ADP + H+ + 3-Phosphoglycerate in the cytosol_0. ATP:(R)-glycerate 3-phosphotransferase (EC 2.7.1.31), encoded by Photobacterium_phosphoreum_S22_bc18__testmultiplegenomes.RAST.CDS.2198.
- NAD + 3-Phosphoglycerate <=> NADH + H+ + 3-Phosphonooxypyruvate in the cytosol_0. 3-Phospho-D-glycerate:NAD+ 2-oxidoreductase (EC 1.1.1.95), encoded by Photobacterium_phosphoreum_S22_bc18__testmultiplegenomes.RAST.CDS.2754 or Photobacterium_phosphoreum_S22_bc18__testmultiplegenomes.RAST.CDS.2136.
- 2-Oxoglutarate + phosphoserine <=> L-Glutamate + 3-Phosphonooxypyruvate in the cytosol_0. 3-Phosphoserine:2-oxoglutarate aminotransferase (EC 2.6.1.52), encoded by Photobacterium_phosphoreum_S22_bc18__testmultiplegenomes.RAST.CDS.579.
- H2O + O2 + Aminoacetone => NH3 + H2O2 + 2-Oxopropanal in the cytosol_0. Aminoacetone:oxygen oxidoreductase(deaminating)(flavin-containing) (EC 1.4.3.21, 1.4.3.4), encoded by Photobacterium_phosphoreum_S22_bc18__testmultiplegenomes.RAST.CDS.3736.
- NADP + Glycerate <=> NADPH + H+ + Hydroxypyruvate in the cytosol_0. D-Glycerate:NADP+ 2-oxidoreductase (EC 1.1.1.79, 1.1.1.81), encoded by Photobacterium_phosphoreum_S22_bc18__testmultiplegenomes.RAST.CDS.2931.
- Pyruvate + L-Serine <=> L-Alanine + Hydroxypyruvate in the cytosol_0. L-Serine:pyruvate aminotransferase (EC 2.6.1.51), encoded by Photobacterium_phosphoreum_S22_bc18__testmultiplegenomes.RAST.CDS.2303.
- NAD + Glycerate <=> NADH + H+ + Hydroxypyruvate in the cytosol_0. D Glycerate NAD plus 2 oxidoreductase (EC 1.1.1.26, 1.1.1.29, 1.1.1.81), encoded by Photobacterium_phosphoreum_S22_bc18__testmultiplegenomes.RAST.CDS.2931.
- ATP + L-Homoserine => ADP + H+ + O-Phospho-L-homoserine in the cytosol_0. ATP:L-homoserine O-phosphotransferase (EC 2.7.1.39), encoded by Photobacterium_phosphoreum_S22_bc18__testmultiplegenomes.RAST.CDS.9.
- H2O + O-Phospho-L-homoserine => Phosphate + L-Threonine in the cytosol_0. O phospho L homoserine phosphate lyase adding waterL threonine forming (EC 4.2.3.1, 4.2.99.2), encoded by Photobacterium_phosphoreum_S22_bc18__testmultiplegenomes.RAST.CDS.10.
- L-Threonine => NH3 + 2-Oxobutyrate in the cytosol_0. L threonine ammonia lyase 2 oxobutanoate forming (EC 4.3.1.19), encoded by Photobacterium_phosphoreum_S22_bc18__testmultiplegenomes.RAST.CDS.2615.
- NAD + L-Threonine <=> NADH + H+ + L-2-Amino-acetoacetate in the cytosol_0. L-Threonine:NAD+ oxidoreductase (EC 1.1.1.103), encoded by Photobacterium_phosphoreum_S22_bc18__testmultiplegenomes.RAST.CDS.908 or Photobacterium_phosphoreum_S22_bc18__testmultiplegenomes.RAST.CDS.893.
- L-Threonine <=> Glycine + Acetaldehyde in the cytosol_0. L threonine acetaldehyde lyase glycine forming (EC 4.1.2.5), encoded by Photobacterium_phosphoreum_S22_bc18__testmultiplegenomes.RAST.CDS.3801 or Photobacterium_phosphoreum_S22_bc18__testmultiplegenomes.RAST.CDS.3667.
- H2O + Glycine + 5-10-Methylenetetrahydrofolate <=> L-Serine + Tetrahydrofolate in the cytosol_0. 5,10-Methylenetetrahydrofolate:glycine hydroxymethyltransferase (EC 2.1.2.1), encoded by Photobacterium_phosphoreum_S22_bc18__testmultiplegenomes.RAST.CDS.217.
- L-Serine => NH3 + Pyruvate in the cytosol_0. L-serine ammonia-lyase (EC 4.2.1.13, 4.3.1.17, 4.3.1.19), encoded by (Photobacterium_phosphoreum_S22_bc18__testmultiplegenomes.RAST.CDS.623 and Photobacterium_phosphoreum_S22_bc18__testmultiplegenomes.RAST.CDS.623) or Photobacterium_phosphoreum_S22_bc18__testmultiplegenomes.RAST.CDS.2615.
- L-Serine + Indoleglycerol phosphate => H2O + L-Tryptophan + Glyceraldehyde3-phosphate in the cytosol_0. L serine hydro lyase adding 1 C indol 3 ylglycerol 3 phosphate L tryptophan and glyceraldehyde 3 phosphate forming (EC 4.2.1.20), encoded by Photobacterium_phosphoreum_S22_bc18__testmultiplegenomes.RAST.CDS.547 and Photobacterium_phosphoreum_S22_bc18__testmultiplegenomes.RAST.CDS.548.
- Tetrahydrofolate + S-Aminomethyldihydrolipoylprotein => NH3 + 5-10-Methylenetetrahydrofolate + Dihydrolipolprotein in the cytosol_0. S aminomethyldihydrolipoylprotein 6S tetrahydrofolate aminomethyltransferase ammonia forming (EC 2.1.2.10), encoded by Photobacterium_phosphoreum_S22_bc18__testmultiplegenomes.RAST.CDS.3428 and (Photobacterium_phosphoreum_S22_bc18__testmultiplegenomes.RAST.CDS.3427 or Photobacterium_phosphoreum_S22_bc18__testmultiplegenomes.RAST.CDS.2129).
- Glycine + H+ + Lipoylprotein => CO2 + S-Aminomethyldihydrolipoylprotein in the cytosol_0. glycine lipoylprotein oxidoreductase decarboxylating and acceptor aminomethylating (EC 1.4.4.2), encoded by Photobacterium_phosphoreum_S22_bc18__testmultiplegenomes.RAST.CDS.3426.
- L-Allothreonine <=> Glycine + Acetaldehyde in the cytosol_0. L-Allothreonine acetaldehyde-lyase (EC 4.1.2.48, 4.1.2.49, 4.1.2.5), encoded by Photobacterium_phosphoreum_S22_bc18__testmultiplegenomes.RAST.CDS.3667 or Photobacterium_phosphoreum_S22_bc18__testmultiplegenomes.RAST.CDS.3801.
- Acetyl-CoA + Glycine => CoA + L-2-Amino-acetoacetate in the cytosol_0. Acetyl CoA glycine C acetyltransferase (EC 2.3.1.29), encoded by Photobacterium_phosphoreum_S22_bc18__testmultiplegenomes.RAST.CDS.892.
- Glycine + Succinyl-CoA + H+ => CoA + 5-Aminolevulinate + CO2 in the cytosol_0. Succinyl-CoA:glycine C-succinyl-transferase(decarboxylating) (EC 2.3.1.37), encoded by unknown gene.
- H2O + phosphoserine => Phosphate + L-Serine in the cytosol_0. O phospho L serine phosphohydrolase (EC 3.1.3.3), encoded by Photobacterium_phosphoreum_S22_bc18__testmultiplegenomes.RAST.CDS.85 or Photobacterium_phosphoreum_S22_bc18__testmultiplegenomes.RAST.CDS.3976.
- NAD + Choline <=> NADH + H+ + Betaine aldehyde in the cytosol_0. choline dehydrogenase (EC 1.1.1.1), encoded by Photobacterium_phosphoreum_S22_bc18__testmultiplegenomes.RAST.CDS.2151 or Photobacterium_phosphoreum_S22_bc18__testmultiplegenomes.RAST.CDS.4279 or Photobacterium_phosphoreum_S22_bc18__testmultiplegenomes.RAST.CDS.535 or Photobacterium_phosphoreum_S22_bc18__testmultiplegenomes.RAST.CDS.493 or Photobacterium_phosphoreum_S22_bc18__testmultiplegenomes.RAST.CDS.2144 or Photobacterium_phosphoreum_S22_bc18__testmultiplegenomes.RAST.CDS.4280.

Genes: Photobacterium_phosphoreum_S22_bc18__testmultiplegenomes.RAST.CDS.623, Photobacterium_phosphoreum_S22_bc18__testmultiplegenomes.RAST.CDS.2615, Photobacterium_phosphoreum_S22_bc18__testmultiplegenomes.RAST.CDS.2084, Photobacterium_phosphoreum_S22_bc18__testmultiplegenomes.RAST.CDS.8, Photobacterium_phosphoreum_S22_bc18__testmultiplegenomes.RAST.CDS.2085, Photobacterium_phosphoreum_S22_bc18__testmultiplegenomes.RAST.CDS.2304, Photobacterium_phosphoreum_S22_bc18__testmultiplegenomes.RAST.CDS.2386, Photobacterium_phosphoreum_S22_bc18__testmultiplegenomes.RAST.CDS.2198, Photobacterium_phosphoreum_S22_bc18__testmultiplegenomes.RAST.CDS.217, Photobacterium_phosphoreum_S22_bc18__testmultiplegenomes.RAST.CDS.3736, Photobacterium_phosphoreum_S22_bc18__testmultiplegenomes.RAST.CDS.1795, Photobacterium_phosphoreum_S22_bc18__testmultiplegenomes.RAST.CDS.1699, Photobacterium_phosphoreum_S22_bc18__testmultiplegenomes.RAST.CDS.2931, Photobacterium_phosphoreum_S22_bc18__testmultiplegenomes.RAST.CDS.2303, Photobacterium_phosphoreum_S22_bc18__testmultiplegenomes.RAST.CDS.9, Photobacterium_phosphoreum_S22_bc18__testmultiplegenomes.RAST.CDS.85, Photobacterium_phosphoreum_S22_bc18__testmultiplegenomes.RAST.CDS.3976, Photobacterium_phosphoreum_S22_bc18__testmultiplegenomes.RAST.CDS.10, Photobacterium_phosphoreum_S22_bc18__testmultiplegenomes.RAST.CDS.3426, Photobacterium_phosphoreum_S22_bc18__testmultiplegenomes.RAST.CDS.2754, Photobacterium_phosphoreum_S22_bc18__testmultiplegenomes.RAST.CDS.2136, Photobacterium_phosphoreum_S22_bc18__testmultiplegenomes.RAST.CDS.3428, Photobacterium_phosphoreum_S22_bc18__testmultiplegenomes.RAST.CDS.3427, Photobacterium_phosphoreum_S22_bc18__testmultiplegenomes.RAST.CDS.2129, Photobacterium_phosphoreum_S22_bc18__testmultiplegenomes.RAST.CDS.908, Photobacterium_phosphoreum_S22_bc18__testmultiplegenomes.RAST.CDS.893, Photobacterium_phosphoreum_S22_bc18__testmultiplegenomes.RAST.CDS.3801, Photobacterium_phosphoreum_S22_bc18__testmultiplegenomes.RAST.CDS.3667, Photobacterium_phosphoreum_S22_bc18__testmultiplegenomes.RAST.CDS.2151, Photobacterium_phosphoreum_S22_bc18__testmultiplegenomes.RAST.CDS.4279, Photobacterium_phosphoreum_S22_bc18__testmultiplegenomes.RAST.CDS.535, Photobacterium_phosphoreum_S22_bc18__testmultiplegenomes.RAST.CDS.493, Photobacterium_phosphoreum_S22_bc18__testmultiplegenomes.RAST.CDS.2144, Photobacterium_phosphoreum_S22_bc18__testmultiplegenomes.RAST.CDS.4280, Photobacterium_phosphoreum_S22_bc18__testmultiplegenomes.RAST.CDS.547, Photobacterium_phosphoreum_S22_bc18__testmultiplegenomes.RAST.CDS.548, Photobacterium_phosphoreum_S22_bc18__testmultiplegenomes.RAST.CDS.892, Photobacterium_phosphoreum_S22_bc18__testmultiplegenomes.RAST.CDS.579

Subsystem: Glycine, serine and threonine metabolism